Siroheme biosynthesis in Fusarium pseudocircinatum

Class: Porphyrin-containing compound metabolism. Proteins placed by automatic annotation (unreviewed entries).

Sub-pathway: sirohydrochlorin from precorrin-2
Step 1 of 1: precorrin-2 dehydrogenase (EC 1.3.1.76). Genes: FPCIR_9962 (A0A8H5NWX3)
  precorrin-2 + NAD(+) = sirohydrochlorin + NADH + 2 H(+) [RHEA:15613]
